Lipoprotein biosynthesis (signal peptide cleavage) in Qipengyuania nanhaisediminis

Class: Protein modification. Proteins placed by automatic annotation (unreviewed entries).

Other members. Genes: lspA (SAMN04488060_0625, A0A1I5KZ21), lspA (SAMN04488060_1361, A0A1I5MH32)
